Starch and sucrose metabolism - Proteus columbae
KEGG pathway pcol00500
Organism: Proteus columbae (Prokaryotes > Bacteria > Enterobacteria > Proteus)
Genes are placed on KEGG's reference pathway by orthology. The organism may not use every step.
Only part of this genome's gene assignments is listed here.
Class: Metabolism > Carbohydrate metabolism

Glycogen biosynthesis, glucose-1P => glycogen/starch (module M00854, complete in this genome):
Step 1: D-Glucose 1-phosphate => UDP-glucose. UTP + D-Glucose 1-phosphate <=> Diphosphate + UDP-glucose (R00289, EC 2.7.7.9). Catalysed by UTP--glucose-1-phosphate uridylyltransferase: galU (F1325_10585).
Step 2: UDP-glucose => Amylose. Reaction R00292.
Step 3: From the substrate of step 1: D-Glucose 1-phosphate => ADP-glucose. ATP + D-Glucose 1-phosphate <=> Diphosphate + ADP-glucose (R00948, EC 2.7.7.27). Catalysed by glucose-1-phosphate adenylyltransferase: glgC (F1325_09515).
Step 4: ADP-glucose => Amylose. ADP-glucose + Amylose <=> ADP + Amylose (R02421, EC 2.4.1.21). Catalysed by starch synthase: glgA (F1325_09520).
Step 5: Amylose <=> Starch (R02110, EC 2.4.1.18). Catalysed by 1,4-alpha-glucan branching enzyme: glgB (F1325_09505).

Glycogen degradation, glycogen => glucose-6P (module M00855, partly present):
Step 1: Starch => D-Glucose 1-phosphate. Starch + Orthophosphate <=> Amylose + D-Glucose 1-phosphate (R02111, EC 2.4.1.1). Catalysed by glycogen phosphorylase: glgP (F1325_09525); glycogen debranching enzyme: glgX (F1325_09510).
Step 2: D-Glucose 1-phosphate <=> D-Glucose 6-phosphate (R08639, EC 5.4.2.2). Catalysed by phosphoglucomutase: F1325_05150.

Further reactions:
- D-Glucose 6-phosphate <=> D-Fructose 6-phosphate (R00771, EC 5.3.1.9). Catalysed by glucose-6-phosphate isomerase: F1325_17270.
- alpha,alpha'-Trehalose 6-phosphate => D-Glucose + D-Glucose 6-phosphate. H2O + alpha,alpha'-Trehalose 6-phosphate <=> D-Glucose + D-Glucose 6-phosphate (R00837, EC 3.2.1.122). Catalysed by maltose-6'-phosphate glucosidase: F1325_15220.
- alpha,alpha-Trehalose => alpha,alpha'-Trehalose 6-phosphate. alpha,alpha-Trehalose + Protein N(pi)-phospho-L-histidine <=> alpha,alpha'-Trehalose 6-phosphate + Protein histidine (R02780, EC 2.7.1.201). Catalysed by sugar PTS system EIIA component: F1325_12795.
- Cellobiose => 6-Phospho-beta-D-glucosyl-(1,4)-D-glucose. Protein N(pi)-phospho-L-histidine + Cellobiose <=> Protein histidine + 6-Phospho-beta-D-glucosyl-(1,4)-D-glucose (R11172, EC 2.7.1.205). Catalysed by cellobiose PTS system EIIA component: chbA (F1325_18340); cellobiose PTS system EIIB component: F1325_18350; cellobiose PTS system EIIC component: chbC (F1325_18345).
- 6-Phospho-beta-D-glucosyl-(1,4)-D-glucose => D-Glucose 6-phosphate + D-Glucose. 6-Phospho-beta-D-glucosyl-(1,4)-D-glucose + H2O <=> D-Glucose + D-Glucose 6-phosphate (R00839, EC 3.2.1.86). Catalysed by 6-phospho-beta-glucosidase: F1325_18330.
- Maltose => Maltose 6'-phosphate. Protein N(pi)-phospho-L-histidine + Maltose <=> Protein histidine + Maltose 6'-phosphate (R04111, EC 2.7.1.208). Catalysed by alpha-glucoside PTS system EIICB component: F1325_15225; sugar PTS system EIIA component: F1325_12795; maltose/glucose PTS system EIICB component: F1325_18535.
- Maltose 6'-phosphate => D-Glucose + D-Glucose 6-phosphate. H2O + Maltose 6'-phosphate <=> D-Glucose + D-Glucose 6-phosphate (R00838, EC 3.2.1.122). Catalysed by maltose-6'-phosphate glucosidase: F1325_15220.
- Dextrin => D-Glucose. Dextrin + H2O <=> D-Glucose + Dextrin (R01791, EC 3.2.1.10). Catalysed by oligo-1,6-glucosidase: F1325_17680.
- Sucrose => D-Glucose + D-Fructose. Sucrose + H2O <=> D-Fructose + D-Glucose (R00801, EC 3.2.1.10, 3.2.1.26). Catalysed by oligo-1,6-glucosidase: F1325_17680; beta-fructofuranosidase: F1325_09605, F1325_14450.
- D-Fructose => D-Fructose 6-phosphate. ATP + D-Fructose <=> ADP + D-Fructose 6-phosphate (R00760, EC 2.7.1.4). Catalysed by fructokinase: F1325_14445.
- Sucrose => Sucrose 6-phosphate. Sucrose + Protein N(pi)-phospho-L-histidine <=> Sucrose 6-phosphate + Protein histidine (R00811, EC 2.7.1.211). Catalysed by sucrose PTS system EIIBCA or EIIBC component: F1325_01875, F1325_09610.
- Sucrose 6-phosphate => D-Fructose + D-Glucose 6-phosphate. Sucrose 6-phosphate + H2O <=> D-Fructose + D-Glucose 6-phosphate (R03921, EC 3.2.1.26). Catalysed by beta-fructofuranosidase: F1325_09605, F1325_14450.
- Isomaltose => D-Glucose. Isomaltose + H2O <=> alpha-D-Glucose + D-Glucose (R01718, EC 3.2.1.10). Catalysed by oligo-1,6-glucosidase: F1325_17680.
- UDP-glucose => Cellulose. UDP-glucose + Cellulose <=> UDP + Cellulose (R02889, EC 2.4.1.12). Catalysed by cellulose synthase (UDP-forming): bcsA (F1325_13870), bcsA (F1325_19010).

Modules complete in this genome:
- Glycogen biosynthesis, glucose-1P => glycogen/starch (M00854)
